Myo-inositol degradation into D-glucuronate in Cucumis sativus

Class: Polyol metabolism. Proteins placed by automatic annotation (unreviewed entries).

Sub-pathway: D-glucuronate from myo-inositol
Step 1 of 1: inositol oxygenase (EC 1.13.99.1). Genes: Csa_3G434960 (A0A0A0L7X9), Csa_2G000640 (A0A0A0LKP7), Csa_1G575130 (A0A0A0LZA8)
  myo-inositol + O2 = D-glucuronate + H2O + H(+) [RHEA:23696]
